Lipids in Pseudomonas benzenivorans DSM 8628
Subsystem of EMBL GEMs Pseudomonas benzenivorans DSM 8628, a genome-scale metabolic model of Pseudomonas benzenivorans DSM 8628. It holds 5 reactions and 3 genes.
The model file names no subsystems; reactions are grouped by the subsystem or pathway that their identifiers have in BiGG, VMH, KEGG or MetaCyc, so a group may be only a fragment of its pathway.

1. Acetyl CoA C acyltransferase  decanoyl CoA (ACACT5r_1), EC 2.3.1.16
   Acetyl-CoA + Decanoyl CoA <=> 3-Oxododecanoyl-CoA + Coenzyme A  (cytosol)
   Genes: WP_090444604.1

2. Acetyl CoA C acyltransferase  dodecanoyl CoA (ACACT6r_1)
   Acetyl-CoA + Dodecanoyl CoA n C120CoA <=> 3-Oxotetradecanoyl-CoA + Coenzyme A  (cytosol)
   Genes: WP_090444604.1

3. Acyl CoA dehydrogenase  2 methylbutnoyl CoA (ACOAD20), EC 1.3.99.2
   O2 + 2 2-Methylbutanoyl-CoA => 2 H2O + 2 Trans-2-Methylbut-2-enoyl-CoA  (cytosol)
   Genes: WP_090447885.1

4. Acyl CoA dehydrogenase  decanoyl CoA (ACOAD4_1), EC 1.1.1, 1.3.99.3
   Nicotinamide adenine dinucleotide + Decanoyl CoA <=> Trans-Dec-2-enoyl-CoA + H+ + Nicotinamide adenine dinucleotide - reduced  (cytosol)
   Genes: WP_090447885.1 or WP_090448746.1

5. Acyl CoA dehydrogenase  dodecanoyl CoA (ACOAD5_1)
   Nicotinamide adenine dinucleotide + Dodecanoyl CoA n C120CoA <=> H+ + Nicotinamide adenine dinucleotide - reduced + Trans Dodec 2 enoyl CoA  (cytosol)
   Genes: WP_090447885.1 or WP_090448746.1